Target: P2ry10
Organism: Mus musculus (translated from human by orthology)
Evidence: text mining, prediction, high-throughput screens or automatic expansion of pathway diagrams; not curated as such by hand
Identifier: Q8BFU7
Protein name: Putative P2Y purinoceptor 10

Text-mined or predicted regulation:
1. Transcription factors without a cited paper, each regulates transcription of P2ry10: Batf, Bcl11a, Bcl3, Chd2, Ebf1, Egr1, Ep300, Irf4, Jund, Mef2a, Mef2c, Nfkb1, Pax5, Rad21, Rxra, Smc3, Sp1, Srf, Tbp, Tcf12 [ENCODE-distal]; Ctcf, Esr1, Foxa1, Runx1 [PAZAR, DoRothEA confidence D]; Gata3 [ARACNe-GTEx, PAZAR, DoRothEA confidence D]